IL-17 signaling pathway - Zalophus californianus (California sea lion)
KEGG pathway zca04657
Organism: Zalophus californianus (California sea lion) (Eukaryotes > Animals > Mammals > Carnivora)
Derived from the reference map by orthology, which does not show that the pathway is active here.
Class: Organismal Systems > Immune system

The interleukin 17 (IL-17) family, a subset of cytokines consisting of IL-17A-F, plays crucial roles in both acute and chronic inflammatory responses. IL-17A, the hallmark cytokine of the newly defined T helper 17 (TH17) cell subset, has important roles in protecting the host against extracellular pathogens, but also promotes inflammatory pathology in autoimmune disease, whereas IL-17F is mainly involved in mucosal host defense mechanisms. IL-17E (IL-25) is an amplifier of Th2 immune responses. IL-17C has biological functions similar to those of IL-17A. The functions of IL-17B and IL-17D remain largely elusive. The IL-17 family signals via their correspondent receptors and activates downstream pathways that include NF-kappaB, MAPKs and C/EBPs to induce the expression of antimicrobial peptides, cytokines and chemokines. The receptor proximal adaptor Act1 (an NF-kappaB activator 1) is considered as the master mediator in IL-17A signaling. It is likely that Act1 is a common signal adaptor also shared by other members mediated signalings in this family.

Interactions and regulation (reference wiring, genes placed by orthology):
- IL25 activates the complex of IL17RA + IL17RB.
- The complex of IL17RA + IL17RB activates TRADD and the complex of TRAF6 + TRAF3IP2.
- TRADD activates FADD/113931151 [FADD].
- FADD/113931151 [FADD] activates CASP3/CASP8.
- The complex of TRAF6 + TRAF3IP2 indirectly activates NFKB1/RELA and FOS group (FOS, FOSB, JUN, JUND, FOSL1).
- FOS group induces expression of IL4, IL5, IL13 and CCL17.
- NFKB1/RELA induces expression of IL4, IL5, IL13 and CCL17.
- TRAF3IP2 activates IL17A and IL17RA.
- IL17A activates the complex of IL17RA + 113916452 [IL17RC].
- The complex of IL17RA + 113916452 [IL17RC] indirectly activates MAPK1/MAPK3 and GSK3B.
- The complex of IL17RA + 113916452 [IL17RC] binds TRAF3IP2.
- TRAF3IP2 activates the complex of TRAF5 + TRAF2.
- TRAF3IP2 activates TRAF6 by ubiquitination.
- TRAF6 activates the complex of MAP3K7 + TAB3 + TAB2 and CEBPB.
- TRAF6 indirectly activates MAPK12 group (MAPK12, MAPK11, MAPK14, MAPK13, MAPK8, MAPK10, MAPK9, MAPK1, MAPK3, MAPK6, MAPK4, MAPK7, MAPK15).
- The complex of MAP3K7 + TAB3 + TAB2 activates the complex of IKBKB + CHUK + IKBKG/113930597 [IKBKG]/118356554 [IKBKG] by phosphorylation.
- The complex of IKBKB + CHUK + IKBKG/113930597 [IKBKG]/118356554 [IKBKG] phosphorylates NFKBIA.
- MAPK12 group activates FOS group.
- FOS group induces expression of 113924854 [CXCL1_2_3]/113924855 [CXCL1_2_3]/118356741 [CXCL1_2_3], 113924733 [CXCL5_6], CXCL8, CXCL10, 113907932 [CCL2], 113907930 [CCL7], CCL20, IL6, TNF, PTGS2, CSF3, CSF2, MUC5B/MUC5AC, S100A7, S100A8, S100A9, LCN2, MMP1, 113914358 [MMP3], MMP9 and MMP13.
- CEBPB induces expression of 113924854 [CXCL1_2_3]/113924855 [CXCL1_2_3]/118356741 [CXCL1_2_3], 113924733 [CXCL5_6], CXCL8, CXCL10, 113907932 [CCL2], 113907930 [CCL7], CCL20, IL6, TNF, PTGS2, CSF3, CSF2, MUC5B/MUC5AC, S100A7, S100A8, S100A9, LCN2, MMP1, 113914358 [MMP3], MMP9 and MMP13.
- The complex of TRAF5 + TRAF2 activates ELAVL1.
- The complex of TRAF5 + TRAF2 inhibits SRSF1.
- GSK3B inhibits CEBPB by phosphorylation.
- MAPK1/MAPK3 inhibits CEBPB by phosphorylation.
- TRAF3 inhibits the complex of IL17RA + 113916452 [IL17RC].
- The complex of TNFAIP3 + ANAPC5 inhibits TRAF6.
- The complex of TNFAIP3 + ANAPC5 binds the complex of IL17RA + 113916452 [IL17RC].
- TBK1 inhibits TRAF3IP2 by phosphorylation.
- NFKB1/RELA induces expression of 113924854 [CXCL1_2_3]/113924855 [CXCL1_2_3]/118356741 [CXCL1_2_3], 113924733 [CXCL5_6], CXCL8, CXCL10, 113907932 [CCL2], 113907930 [CCL7], CCL20, IL6, TNF, PTGS2, CSF3, CSF2, MUC5B/MUC5AC, S100A7, S100A8, S100A9, LCN2, MMP1, 113914358 [MMP3], MMP9 and MMP13.
- NFKB1/RELA dissociates from NFKBIA.
- IL17F activates the complex of IL17RA + 113916452 [IL17RC].
- TRAF4 inhibits TRAF3IP2.
- IKBKE activates TRAF3IP2 by phosphorylation.
- USP25 inhibits TRAF6 and the complex of TRAF5 + TRAF2.
- IL17C activates IL17RA.
- IL17RA activates the complex of TRAF6 + TRAF3IP2.
- The complex of TRAF6 + TRAF3IP2 indirectly activates NFKB1/RELA and FOS group.
- FOS group induces expression of IL1B and IFNG.
- NFKB1/RELA induces expression of IL1B and IFNG.
- IL17B activates IL17RB.
- IL17RB activates the complex of TRAF6 + TRAF3IP2.
- The complex of TRAF6 + TRAF3IP2 indirectly activates NFKB1/RELA and FOS group.

Genes:
- MMP1 (113915492): interstitial collagenase [K01388; EC 3.4.24.7]
- 113914358: stromelysin-1 [K01394; EC 3.4.24.17]
- MMP9 (113937554): LOW QUALITY PROTEIN: matrix metalloproteinase-9 [K01403; EC 3.4.24.35]
- CASP3 (113924509): caspase-3 isoform X1 [K02187; EC 3.4.22.56]
- FADD (113914747): FAS-associated death domain protein [K02373]
- 113931151: FAS-associated death domain protein [K02373]
- NFKB1 (113924266): nuclear factor NF-kappa-B p105 subunit isoform X1 [K02580]
- GSK3B (113918509): glycogen synthase kinase-3 beta isoform X1 [K03083; EC 2.7.11.26]
- TNF (113927740): tumor necrosis factor [K03156]
- TRADD (113935781): tumor necrosis factor receptor type 1-associated DEATH domain protein [K03171]
- TRAF2 (113934602): TNF receptor-associated factor 2 isoform X1 [K03173; EC 2.3.2.27]
- TRAF3 (113908816): LOW QUALITY PROTEIN: TNF receptor-associated factor 3 [K03174]
- TRAF6 (113913973): TNF receptor-associated factor 6 [K03175; EC 2.3.2.27]
- ANAPC5 (113912743): anaphase-promoting complex subunit 5 isoform X1 [K03352]
- HSP90AA1 (113909364): heat shock protein HSP 90-alpha [K04079]
- 113920779: molecular chaperone HtpG [K04079]
- HSP90AB1 (113926602): heat shock protein HSP 90-beta [K04079]
- 113927654: molecular chaperone HtpG [K04079]
- 113938319: molecular chaperone HtpG [K04079]
- MAPK1 (113912320): mitogen-activated protein kinase 1 [K04371; EC 2.7.11.24]
- MAPK3 (113933258): mitogen-activated protein kinase 3 [K04371; EC 2.7.11.24]
- FOS (113910278): proto-oncogene c-Fos [K04379]
- CASP8 (113919983): caspase-8 [K04398; EC 3.4.22.61]
- TAB2 (113927705): TGF-beta-activated kinase 1 and MAP3K7-binding protein 2 [K04404]
- MAP3K7 (113926671): mitogen-activated protein kinase kinase kinase 7 isoform X1 [K04427; EC 2.7.11.25]
- MAPK8 (113922602): mitogen-activated protein kinase 8 isoform X1 [K04440; EC 2.7.11.24]
- MAPK10 (113925863): mitogen-activated protein kinase 10 isoform X1 [K04440; EC 2.7.11.24]
- MAPK9 (113928769): mitogen-activated protein kinase 9 isoform X1 [K04440; EC 2.7.11.24]
- MAPK12 (113921975): mitogen-activated protein kinase 12 isoform X1 [K04441; EC 2.7.11.24]
- MAPK11 (113923113): mitogen-activated protein kinase 11 isoform X1 [K04441; EC 2.7.11.24]
- MAPK14 (113926549): mitogen-activated protein kinase 14 isoform X1 [K04441; EC 2.7.11.24]
- MAPK13 (113927499): mitogen-activated protein kinase 13 isoform X1 [K04441; EC 2.7.11.24]
- JUN (113939569): transcription factor AP-1 [K04448]
- JUND (113918550): transcription factor jun-D [K04449]
- MAPK7 (113908317): mitogen-activated protein kinase 7 [K04464; EC 2.7.11.24]
- CHUK (113923411): inhibitor of nuclear factor kappa-B kinase subunit alpha isoform X1 [K04467; EC 2.7.11.10]
- FOSL1 (113915188): fos-like antigen 1 [K04502]
- IL1B (113937839): interleukin-1 beta [K04519]
- IFNG (113922097): interferon gamma isoform X1 [K04687]
- NFKBIA (113910226): NF-kappa-B inhibitor alpha isoform X1 [K04734]
- RELA (113914948): transcription factor p65 [K04735]
- IL17RA (113922023): interleukin 17 receptor A [K05164]
- IL17RB (113916800): interleukin 17 receptor B [K05165]
- 113916452: interleukin 17 receptor C [K05166]
- IL6 (113911910): interleukin-6 [K05405]
- TBK1 (113921986): serine/threonine-protein kinase TBK1 isoform X1 [K05410; EC 2.7.11.10]
- CSF3 (113939650): granulocyte colony-stimulating factor isoform X1 [K05423]
- CSF2 (113929387): granulocyte-macrophage colony-stimulating factor [K05427]
- IL5 (113929951): interleukin 5 [K05428]
- IL4 (113929402): interleukin-4 [K05430]
- IL13 (113928605): interleukin 13 [K05435]
- IL17A (113927605): interleukin 17A [K05489]
- IL17B (113928493): interleukin 17B [K05490]
- IL17C (113935469): interleukin 17C [K05491]
- IL17D (113920012): interleukin 17D [K05492]
- IL25 (113910133): interleukin 17E [K05493]
- IL17F (113927509): interleukin 17F [K05494]
- 113924854: C-X-C motif chemokine 1/2/3 [K05505]
- 113924855: C-X-C motif chemokine 1/2/3 [K05505]
- 118356741: C-X-C motif chemokine 1/2/3 [K05505]
- 113924733: C-X-C motif chemokine 5/6 [K05506]
- 113907930: C-C motif chemokine 7 [K05509]
- MAPK6 (113909639): mitogen-activated protein kinase 6 [K06855; EC 2.7.11.24]
- MAPK4 (113913368): mitogen-activated protein kinase 4 isoform X1 [K06855; EC 2.7.11.24]
- IKBKB (113924180): LOW QUALITY PROTEIN: inhibitor of nuclear factor kappa-B kinase subunit beta [K07209; EC 2.7.11.10]
- 113930597: inhibitor of nuclear factor kappa-B kinase subunit gamma [K07210]
- IKBKG (113930605): NF-kappa-B essential modulator isoform X1 [K07210]
- 118356554: inhibitor of nuclear factor kappa-B kinase subunit gamma [K07210]
- IKBKE (113932728): inhibitor of nuclear factor kappa-B kinase subunit epsilon isoform X1 [K07211; EC 2.7.11.10]
- MMP13 (113914517): matrix metalloproteinase-13 (collagenase 3) [K07994; EC 3.4.24.-]
- FOSB (113935326): protein fosB isoform X1 [K09029]
- HSP90B1 (113922031): endoplasmin [K09487]
- TRAF4 (113939327): TNF receptor-associated factor 4 isoform X1 [K09848]
- TRAF5 (113933278): TNF receptor-associated factor 5 isoform X1 [K09849]
- CXCL8 (113925270): interleukin-8 [K10030]
- CEBPB (113938598): CCAAT/enhancer binding protein (C/EBP), beta [K10048]
- USP25 (113916397): ubiquitin carboxyl-terminal hydrolase 25 isoform X1 [K11849; EC 3.4.19.12]
- TNFAIP3 (113926644): tumor necrosis factor alpha-induced protein 3 isoform X1 [K11859; EC 3.4.19.12]
- PTGS2 (113933515): prostaglandin G/H synthase 2 [K11987; EC 1.14.99.1]
- CXCL10 (113924908): C-X-C motif chemokine 10 [K12671]
- TAB3 (113930783): TAK1-binding protein 3 [K12793]
- SRSF1 (113939173): serine/arginine-rich splicing factor 1 [K12890]
- ELAVL1 (113916416): ELAV-like protein 1 [K13088]
- MUC5B (113914385): mucin-5 [K13908]
- MUC5AC (113914900): mucin-5 [K13908]
- 113907932: C-C motif chemokine 2 [K14624]
- CCL20 (113920751): C-C motif chemokine 20 [K14625]
- MAPK15 (113934689): mitogen-activated protein kinase 15 isoform X1 [K19603; EC 2.7.11.24]
- CCL17 (113936125): C-C motif chemokine 17 [K21083]
- TRAF3IP2 (113926450): adaptor protein CIKS [K21124]
- S100A7 (113932684): protein S100-A7 [K21126]
- S100A8 (113933068): protein S100-A8 [K21127]
- S100A9 (113932727): protein S100-A9 [K21128]
- LCN2 (113934881): lipocalin 2 [K21129]
